Lipid A biosynthesis in Candidatus Ruthia magnifica Cm Calyptogena magnifica

Genome GCF_000015105.1 (Gammaproteobacteria); 9 of 9 orthologous groups present.

- LpxA, Acyl-[acyl carrier protein]--UDP-N-acetylglucosamine O-acyltransferase (COG1043; EC 2.3.1.129): RMAG_RS02780 (WP_011737933.1, 263 aa)
- LpxC, UDP-3-O-acyl-N-acetylglucosamine deacetylase (COG0774; EC 3.5.1.108): RMAG_RS02235 (WP_011737828.1, 303 aa)
- LpxD, UDP-3-O-[3-hydroxymyristoyl] glucosamine N-acyltransferase (COG1044; EC 2.3.1.191): RMAG_RS02770 (WP_011737931.1, 332 aa)
- LpxB, Lipid A disaccharide synthetase (COG0763; EC 2.4.1.182): RMAG_RS00570 (WP_011737527.1, 375 aa)
- LpxK, Tetraacyldisaccharide-1-P 4'-kinase (Lipid A 4'-kinase) (COG1663; EC 2.7.1.130): RMAG_RS04190 (WP_011738185.1, 315 aa)
- KdsA, 3-deoxy-D-manno-octulosonic acid (KDO) 8-phosphate synthase (COG2877; EC 2.5.1.55): RMAG_RS04120 (WP_011738173.1, 277 aa)
- KdsB, CMP-2-keto-3-deoxyoctulosonic acid synthetase (COG1212; EC 2.7.7.38): RMAG_RS04180 (WP_011738183.1, 244 aa)
- KdtA, 3-deoxy-D-manno-octulosonic-acid transferase (COG1519; EC 2.4.99.12;EC 2.4.99.13): RMAG_RS02065 (WP_011737798.1, 418 aa)
- LpxP, Palmitoleoyl-ACP: Kdo2-lipid-IV acyltransferase (COG1560; EC 2.3.1.242): RMAG_RS01510 (WP_011737699.1, 298 aa), RMAG_RS02900 (WP_024792271.1, 279 aa)
